Pyruvate metabolism in Pediococcus acidilactici ERR2221294
Subsystem of AGORA2 Pediococcus acidilactici ERR2221294, a genome-scale metabolic model of Pediococcus acidilactici ERR2221294, version 2.01. It holds 14 reactions and 22 genes.
Reactions are grouped by the subsystem they have in other AGORA2 strains.

reaction | equation | compartment | EC | gene rule | PMID
ACCOACL: Acetyl-CoA:carbon-dioxide ligase (ADP-forming) | Acetyl-CoA + Carboxybiotin-carboxyl-carrier protein → Holocarboxylase (biotin covalent bound to Lys residue of apoC) + Malonyl-CoA | cytoplasm | 6.4.1.2 | (ERR2221294.contigs.RAST.CDS.1710 or ERR2221294.contigs.RAST.CDS.378) and (ERR2221294.contigs.RAST.CDS.1711 or ERR2221294.contigs.RAST.CDS.379) | -
ACTD: acetoin dehydrogenase | (R)-Acetoin + NAD+ → Diacetyl + H+ + NADH | cytoplasm | 1.1.1.5 | ERR2221294.contigs.RAST.CDS.636 | -
ALCD19: alcohol dehydrogenase (glycerol) | D-Glyceraldehyde + H+ + NADH ⇌ Glycerol + NAD+ | cytoplasm | 1.1.1.1 | ERR2221294.contigs.RAST.CDS.914 or ERR2221294.contigs.RAST.CDS.1579 or ERR2221294.contigs.RAST.CDS.904 or ERR2221294.contigs.RAST.CDS.1908 or ERR2221294.contigs.RAST.CDS.402 | -
DHAPT: Dihydroxyacetone phosphotransferase | glycerone + Phosphoenolpyruvate → Dihydroxyacetone phosphate + Pyruvate | cytoplasm | 2.7.1.121 | ERR2221294.contigs.RAST.CDS.1049 or ERR2221294.contigs.RAST.CDS.1049 or ERR2221294.contigs.RAST.CDS.1050 or ERR2221294.contigs.RAST.CDS.1051 | -
LDH_D: D-Lactate Dehydrogenase | D-lactate + NAD+ ⇌ H+ + NADH + Pyruvate | cytoplasm | 1.1.1.28 | ERR2221294.contigs.RAST.CDS.1697 | -
PYROX: pyruvate oxidase | H+ + O2 + phosphate + Pyruvate → Acetyl phosphate + CO2 + Hydrogen peroxide | cytoplasm | 1.2.3.3 | ERR2221294.contigs.RAST.CDS.305 or ERR2221294.contigs.RAST.CDS.153 | -
ACKr: acetate kinase | Acetate + ATP ⇌ Acetyl phosphate + ADP | cytoplasm | 2.7.2.1 | ERR2221294.contigs.RAST.CDS.714 or ERR2221294.contigs.RAST.CDS.1234 | -
ACYP_2: acylphosphatase (2) | Acetyl phosphate + H2O → Acetate + H+ + phosphate | cytoplasm | 3.6.1.7 | ERR2221294.contigs.RAST.CDS.1797 | -
PTAr: phosphotransacetylase | Acetyl-CoA + phosphate ⇌ Acetyl phosphate + CoA | cytoplasm | 2.3.1.8 | ERR2221294.contigs.RAST.CDS.715 | -
D_LACD: D-Lactate dehydrogenase irreversible | 2 Ferricytochrome c + D-lactate → 2 Ferrocytochrome C + 2 H+ + Pyruvate | cytoplasm | 1.1.2.4, 1.1.2.5 | ERR2221294.contigs.RAST.CDS.1697 | -
LDH_D2: D-lactate dehydrogenase | D-lactate + Ubiquinone-8 → Pyruvate + Ubiquinol-8 | cytoplasm | 1.1.2.4 | ERR2221294.contigs.RAST.CDS.1697 | -
L_LACD: L-Lactate dehydrogenase, irreversible | 2 Ferricytochrome c + L-lactate → 2 Ferrocytochrome C + 2 H+ + Pyruvate | cytoplasm | - | ERR2221294.contigs.RAST.CDS.113 or ERR2221294.contigs.RAST.CDS.935 | -
L_LACD2: L-Lactate dehydrogenase (ubiquinone) | L-lactate + Ubiquinone-8 → Pyruvate + Ubiquinol-8 | cytoplasm | 1.1.2.3 | ERR2221294.contigs.RAST.CDS.935 or ERR2221294.contigs.RAST.CDS.113 | -
L_LACD3: L-Lactate dehydrogenase (menaquinone) | L-lactate + Menaquinone 8 → Menaquinol 8 + Pyruvate | cytoplasm | 1.1.2.3 | ERR2221294.contigs.RAST.CDS.935 or ERR2221294.contigs.RAST.CDS.113 | -